Adipocytokine signaling pathway - Galeopterus variegatus (Sunda flying lemur)
KEGG pathway gvr04920
Organism: Galeopterus variegatus (Sunda flying lemur) (Eukaryotes > Animals > Mammals > Dermoptera)
Genes are placed on KEGG's reference pathway by orthology. The organism may not use every step.
Class: Organismal Systems > Endocrine system

Increased adipocyte volume and number are positively correlated with leptin production, and negatively correlated with production of adiponectin. Leptin is an important regulator of energy intake and metabolic rate primarily by acting at hypothalamic nuclei. Leptin exerts its anorectic effects by modulating the levels of neuropeptides such as NPY, AGRP, and alpha-MSH. This leptin action is through the JAK kinase, STAT3 phosphorylation, and nuclear transcriptional effect. Adiponectin lowers plasma glucose and FFAs. These effects are partly accounted for by adiponectin-induced AMPK activation, which in turn stimulates skeletal muscle fatty acid oxidation and glucose uptake. Furthermore, activation of AMPK by adiponectin suppresses endogenous glucose production, concomitantly with inhibition of PEPCK and G6Pase expression. The proinflammatory cytokine TNFalpha has been implicated as a link between obesity and insulin resistance. TNFalpha interferes with early steps of insulin signaling. Several data have shown that TNFalpha inhibits IRS1 tyrosine phosphorylation by promoting its serine phosphorylation. Among the serine/threonine kinases activated by TNFalpha, JNK, mTOR and IKK have been shown to be involved in this phosphorylation.

## Interactions and regulation (reference wiring, genes placed by orthology)
Key: -> activation, -| inhibition, => induced expression, =| repressed expression, --- binding, -+- dissociation, ..> indirect effect, -/- lost interaction, ... state change.
TNF -> TNFRSF1A; TNFRSF1B
TNFRSF1A -> TRADD
TRADD -> TRAF2/103610047 [TRAF2]
TRAF2/103610047 [TRAF2] -> MTOR; MAPK8 group (MAPK8, MAPK9, 103582610 [JNK], 103603521 [JNK]); CHUK/IKBKB/IKBKG (indirect effect)
MTOR -| IRS1/IRS2/IRS4
CHUK/IKBKB/IKBKG phosphorylates NFKBIB/NFKBIA/NFKBIE
CHUK/IKBKB/IKBKG -| IRS1/IRS2/IRS4 (phosphorylation)
MAPK8 group -| IRS1/IRS2/IRS4 (phosphorylation)
TNFRSF1B -> TRAF2/103610047 [TRAF2]
NFKB1/RELA -+- NFKBIB/NFKBIA/NFKBIE
NFKB1/RELA => SOCS3
SOCS3 -| IRS1/IRS2/IRS4; LEPR; JAK2
LEPR -> JAK2
LEPR -> PPARA; STK11 (indirect effect)
JAK2 -> 103595356 [STAT3]; PTPN11/103588094 [PTPN11] (phosphorylation)
103595356 [STAT3] => SOCS3; CPT1A/CPT1B/CPT1C
103595356 [STAT3] =| PPARGC1A; AGRP; NPY
CPT1A/CPT1B/CPT1C is linked to ACSL4 group (ACSL4, ACSL5, ACSL6, ACSL1, ACSL3, ACSBG1, ACSBG2, 103592948 [ACSBG]) via Acyl-CoA
ACSL4 group is linked to Fatty acid (relation type not given)
PPARA => CPT1A/CPT1B/CPT1C
PPARA is linked to Long-chain fatty acid (relation type not given)
STK11 -> PRKAA1 group (PRKAA1, PRKAA2, PRKAB1, PRKAB2, PRKAG1, PRKAG2, PRKAG3) (phosphorylation)
PRKAA1 group -> SLC2A4/SLC2A1 (indirect effect)
PRKAA1 group -| PCK2/103590981 [pckA]; G6PC1/G6PC3/G6PC2 (indirect effect)
PRKAA1 group -| ACACB (phosphorylation)
ACACB is linked to CPT1A/CPT1B/CPT1C via Malonyl-CoA
PRKCQ -> CHUK/IKBKB/IKBKG; MAPK8 group
PRKCQ is linked to Diacylglycerol (relation type not given)
AKT3 group (AKT3, AKT1, AKT2, 103605698 [AKT]) is linked to N-Acylsphingosine (relation type not given)
CD36 is linked to Fatty acid (relation type not given)
LEP -> LEPR
ADIPOQ -> ADIPOR2/ADIPOR1
ADIPOR2/ADIPOR1 -> PPARA (indirect effect)
ADIPOR2/ADIPOR1 --- APPL1
Calcium cation -> CAMKK2
CAMKK2 -> PRKAA1 group (phosphorylation)
RXRA/RXRB/RXRG is linked to 9-cis-Retinoic acid (relation type not given)

## Genes
NPY (103581813): pro-neuropeptide Y [K05232]
103582610: mitogen-activated protein kinase 9-like isoform X1 [K04440; EC 2.7.11.24]
MAPK8 (103585627): mitogen-activated protein kinase 8 [K04440; EC 2.7.11.24]
ACSL4 (103585646): long-chain-fatty-acid--CoA ligase 4 isoform X1 [K01897; EC 6.2.1.3]
PRKAA1 (103585844): 5'-AMP-activated protein kinase catalytic subunit alpha-1 [K07198; EC 2.7.11.31]
IRS1 (103586161): insulin receptor substrate 1 [K16172]
AGRP (103586376): agouti-related protein [K05231]
STK11 (103586718): serine/threonine-protein kinase STK11 [K07298; EC 2.7.11.1]
ACSL5 (103587704): LOW QUALITY PROTEIN: long-chain-fatty-acid--CoA ligase 5 [K01897; EC 6.2.1.3]
103588094: tyrosine-protein phosphatase non-receptor type 11-like [K07293; EC 3.1.3.48]
ACACB (103588162): acetyl-CoA carboxylase 2 [K01946; EC 6.4.1.2, 6.3.4.14, 2.1.3.15]
CD36 (103588317): platelet glycoprotein 4 [K06259]
CAMKK2 (103588689): calcium/calmodulin-dependent protein kinase kinase 2 isoform X1 [K07359; EC 2.7.11.17]
CHUK (103588798): inhibitor of nuclear factor kappa-B kinase subunit alpha [K04467; EC 2.7.11.10]
PRKAG1 (103588852): 5'-AMP-activated protein kinase subunit gamma-1 [K07200]
IKBKB (103589266): inhibitor of nuclear factor kappa-B kinase subunit beta [K07209; EC 2.7.11.10]
PPARGC1A (103589491): peroxisome proliferator-activated receptor gamma coactivator 1-alpha [K07202]
G6PC1 (103589859): glucose-6-phosphatase [K01084; EC 3.1.3.9]
ACSL6 (103590057): long-chain-fatty-acid--CoA ligase 6 isoform X1 [K01897; EC 6.2.1.3]
PCK2 (103590171): phosphoenolpyruvate carboxykinase [GTP], mitochondrial [K01596; EC 4.1.1.32]
ADIPOR2 (103590236): adiponectin receptor protein 2 [K07297]
AKT3 (103590279): RAC-gamma serine/threonine-protein kinase [K04456; EC 2.7.11.1]
NFKBIE (103590415): NF-kappa-B inhibitor epsilon [K05872]
SLC2A1 (103590819): solute carrier family 2, facilitated glucose transporter member 1 [K07299]
103590981: phosphoenolpyruvate carboxykinase, cytosolic [GTP]-like [K01596; EC 4.1.1.32]
CPT1B (103591311): carnitine O-palmitoyltransferase 1, muscle isoform isoform X1 [K19523; EC 2.3.1.21]
SLC2A4 (103591431): solute carrier family 2, facilitated glucose transporter member 4 isoform X1 [K07191]
NFKBIA (103591436): LOW QUALITY PROTEIN: NF-kappa-B inhibitor alpha [K04734]
NFKBIB (103591464): NF-kappa-B inhibitor beta [K02581]
LEPR (103591506): leptin receptor [K05062]
PRKAG2 (103591557): 5'-AMP-activated protein kinase subunit gamma-2 isoform X1 [K07200]
RXRA (103591675): retinoic acid receptor RXR-alpha [K08524]
G6PC3 (103591839): glucose-6-phosphatase 3 [K01084; EC 3.1.3.9]
ACSBG1 (103591952): long-chain-fatty-acid--CoA ligase ACSBG1 [K15013; EC 6.2.1.3]
TNF (103592383): tumor necrosis factor [K03156]
CPT1C (103592593): carnitine O-palmitoyltransferase 1, brain isoform isoform X1 [K19524; EC 2.3.1.21]
ACSBG2 (103592938): long-chain-fatty-acid--CoA ligase ACSBG2 [K15013; EC 6.2.1.3]
103592948: long-chain-fatty-acid--CoA ligase ACSBG2-like [K15013; EC 6.2.1.3]
PTPN11 (103593281): tyrosine-protein phosphatase non-receptor type 11 [K07293; EC 3.1.3.48]
PRKAB1 (103593785): 5'-AMP-activated protein kinase subunit beta-1 isoform X1 [K07199]
PRKCQ (103594130): protein kinase C theta type [K18052; EC 2.7.11.13]
JAK2 (103594579): tyrosine-protein kinase JAK2 [K04447; EC 2.7.10.2]
RELA (103595334): transcription factor p65 [K04735]
103595356: signal transducer and activator of transcription 3 [K04692]
SOCS3 (103595966): suppressor of cytokine signaling 3 [K04696]
AKT1 (103596384): RAC-alpha serine/threonine-protein kinase [K04456; EC 2.7.11.1]
NFKB1 (103597025): nuclear factor NF-kappa-B p105 subunit [K02580]
IRS2 (103597238): insulin receptor substrate 2 [K07187]
APPL1 (103597398): DCC-interacting protein 13-alpha [K08733]
RXRB (103597936): retinoic acid receptor RXR-beta isoform X1 [K08525]
AKT2 (103598325): RAC-beta serine/threonine-protein kinase isoform X1 [K04456; EC 2.7.11.1]
ADIPOQ (103598680): adiponectin [K07296]
PRKAB2 (103598955): 5'-AMP-activated protein kinase subunit beta-2 [K07199]
ADIPOR1 (103599616): adiponectin receptor protein 1 [K07297]
PRKAG3 (103600242): 5'-AMP-activated protein kinase subunit gamma-3 [K07200]
MTOR (103601062): serine/threonine-protein kinase mTOR isoform X1 [K07203; EC 2.7.11.1]
PPARA (103602586): peroxisome proliferator-activated receptor alpha [K07294]
TRADD (103602860): tumor necrosis factor receptor type 1-associated DEATH domain protein isoform X1 [K03171]
103603521: mitogen-activated protein kinase 10 [K04440; EC 2.7.11.24]
PRKAA2 (103603598): 5'-AMP-activated protein kinase catalytic subunit alpha-2 [K07198; EC 2.7.11.31]
IRS4 (103603730): insulin receptor substrate 4 [K17446]
IKBKG (103604367): NF-kappa-B essential modulator [K07210]
TNFRSF1B (103605089): tumor necrosis factor receptor superfamily member 1B [K05141]
G6PC2 (103605361): glucose-6-phosphatase 2 isoform X1 [K01084; EC 3.1.3.9]
TNFRSF1A (103605365): tumor necrosis factor receptor superfamily member 1A [K03158]
ACSL1 (103605585): long-chain-fatty-acid--CoA ligase 1 isoform X1 [K01897; EC 6.2.1.3]
103605698: RAC-gamma serine/threonine-protein kinase-like [K04456; EC 2.7.11.1]
CPT1A (103606571): carnitine O-palmitoyltransferase 1, liver isoform [K08765; EC 2.3.1.21]
MAPK9 (103606635): mitogen-activated protein kinase 9 isoform X1 [K04440; EC 2.7.11.24]
RXRG (103607349): retinoic acid receptor RXR-gamma [K08526]
LEP (103609173): leptin [K05424]
ACSL3 (103609293): long-chain-fatty-acid--CoA ligase 3 isoform X1 [K01897; EC 6.2.1.3]
103610047: TNF receptor-associated factor 2 [K03173; EC 2.3.2.27]
TRAF2 (103610988): TNF receptor-associated factor 2 [K03173; EC 2.3.2.27]

## Compounds on the reference map, across all species
Acyl-CoA; Calcium cation; Malonyl-CoA; Fatty acid; Diacylglycerol; N-Acylsphingosine; Long-chain fatty acid; 9-cis-Retinoic acid

## Related pathways
MAPK signaling pathway; Insulin signaling pathway
